# Proteasome - Streptomyces viridosporus
KEGG pathway svd03050
Organism: Streptomyces viridosporus (Prokaryotes > Bacteria > Actinomycetota > Streptomyces)
The steps and any description are KEGG's general ones. This genome's genes are matched to them by orthology.
Class: Genetic Information Processing > Folding, sorting and degradation

The proteasome is a protein-destroying apparatus involved in many essential cellular functions, such as regulation of cell cycle, cell differentiation, signal transduction pathways, antigen processing for appropriate immune responses, stress signaling, inflammatory responses, and apoptosis. It is capable of degrading a variety of cellular proteins in a rapid and timely fashion and most substrate proteins are modified by ubiquitin before their degradation by the proteasome. The proteasome is a large protein complex consisting of a proteolytic core called the 20S particle and ancillary factors that regulate its activity in various ways. The most common form is the 26S proteasome containing one 20S core particle and two 19S regulatory particles that enable the proteasome to degrade ubiquitinated proteins by an ATP-dependent mechanism. Another form is the immunoproteasome containing two 11S regulatory particles, PA28 alpha and PA28 beta, which are induced by interferon gamma under the conditions of intensified immune response. Other regulatory particles include PA28 gamma and PA200. Although PA28 gamma also belongs to a family of activators of the 20S proteasome, it is localized within the nucleus and forms a homoheptamer. PA28 gamma has been implicated in the regulation of cell cycle progression and apoptosis. PA200 has been identified as a large nuclear protein that stimulates proteasomal hydrolysis of peptides.

Genes
  arc (CP969_09215): proteasome ATPase [K13527]
  prcA (CP969_09190): proteasome subunit alpha [K03432; EC 3.4.25.1]
  prcB (CP969_09195): proteasome subunit beta [K03433; EC 3.4.25.1]
